L-valine biosynthesis in Slackia faecicanis

Class: Amino-acid biosynthesis. Proteins placed by automatic annotation (unreviewed entries).

Sub-pathway: L-valine from pyruvate
Step 1 of 4: acetolactate synthase (EC 2.2.1.6). Genes: ilvB (DMP07_06885, A0A3N0AF15), DMP07_06890 (A0A3N0AF74)
  2 pyruvate + H(+) = (2S)-2-acetolactate + CO2 [RHEA:25249]
Step 2 of 4: ketol-acid reductoisomerase (NADP(+)) (EC 1.1.1.86); ketol-acid reductoisomerase [NAD(P)(+)] (EC 1.1.1.383). Genes: ilvC (DMP07_06895, A0A3N0AEB4)
  (2R)-2,3-dihydroxy-3-methylbutanoate + NADP(+) = (2S)-2-acetolactate + NADPH + H(+) [RHEA:22068]
  (2R,3R)-2,3-dihydroxy-3-methylpentanoate + NADP(+) = (S)-2-ethyl-2-hydroxy-3-oxobutanoate + NADPH + H(+) [RHEA:13493]
Step 3 of 4: dihydroxy-acid dehydratase (EC 4.2.1.9). Genes: ilvD (DMP07_06880, A0A3N0AE26)
  (2R)-2,3-dihydroxy-3-methylbutanoate = 3-methyl-2-oxobutanoate + H2O [RHEA:24809]
  (2R,3R)-2,3-dihydroxy-3-methylpentanoate = (S)-3-methyl-2-oxopentanoate + H2O [RHEA:27694]
Step 4 of 4: branched-chain-amino-acid transaminase (EC 2.6.1.42). Genes: ilvE (DMP07_07385, A0A3N0AET7)
  L-valine + 2-oxoglutarate = 3-methyl-2-oxobutanoate + L-glutamate [RHEA:24813]
  L-leucine + 2-oxoglutarate = 4-methyl-2-oxopentanoate + L-glutamate [RHEA:18321]
  L-isoleucine + 2-oxoglutarate = (S)-3-methyl-2-oxopentanoate + L-glutamate [RHEA:24801]
